Organism: Acer truncatum
Source: MapMan bin assignment (PLAZA 5.0)

Ribonucleoprotein (2):
Atru.chr5.3071, Atru.chr8.1858

Ribonucleoprotein (1):
Atru.chr9.1812

MapMan bin: RNA processing > organelle machinery > plastidial mRNA stabilisation
Identifier: 16.11.2
Parent bin: RNA processing > organelle machinery
Child terms with annotated genes: RNA processing > organelle machinery > plastidial mRNA stabilisation > ribonucleoprotein (CP29) (2); RNA processing > organelle machinery > plastidial mRNA stabilisation > ribonucleoprotein (CP31) (1)
